Pathway: Butanoate metabolism - Hymenobacter nivis
KEGG pathway hnv00650
Organism: Hymenobacter nivis (Prokaryotes > Bacteria > Bacteroidota > Hymenobacter)
The steps and any description are KEGG's general ones. This genome's genes are matched to them by orthology.
Only part of this genome's gene assignments is listed here.
Class: Metabolism > Carbohydrate metabolism

Reactions
  Acetyl-CoA <=> Acetoacetyl-CoA. 2 Acetyl-CoA <=> CoA + Acetoacetyl-CoA (R00238, EC 2.3.1.9). Catalysed by acetyl-CoA C-acetyltransferase: DDQ68_02375.
  Succinate semialdehyde => Succinate. Succinate semialdehyde + NAD+ + H2O <=> Succinate + NADH + H+ (R00713, EC 1.2.1.16). Catalysed by succinate-semialdehyde dehydrogenase / glutarate-semialdehyde dehydrogenase: DDQ68_05345.
  Succinate semialdehyde => Succinate. Succinate semialdehyde + NADP+ + H2O <=> Succinate + NADPH + H+ (R00714, EC 1.2.1.16, 1.2.1.79). Catalysed by succinate-semialdehyde dehydrogenase / glutarate-semialdehyde dehydrogenase: DDQ68_05345.
  Acetoacetate <=> Acetoacetyl-CoA. Succinyl-CoA + Acetoacetate <=> Succinate + Acetoacetyl-CoA (R00410, EC 2.8.3.5). Catalysed by 3-oxoacid CoA-transferase subunit A: DDQ68_10480.
  Succinate <=> Fumarate. Quinone + Succinate <=> Hydroquinone + Fumarate (R02164, EC 1.3.5.1). Catalysed by succinate dehydrogenase flavoprotein subunit: DDQ68_22205; succinate dehydrogenase iron-sulfur subunit: DDQ68_22200; succinate dehydrogenase cytochrome b subunit: DDQ68_22210.
  Pyruvate => (S)-2-Acetolactate. (S)-2-Acetolactate + CO2 <=> 2 Pyruvate (R00226, EC 2.2.1.6). Catalysed by acetolactate synthase I/II/III large subunit: ilvB (DDQ68_20795); acetolactate synthase I/III small subunit: ilvN (DDQ68_20800).
  Crotonoyl-CoA <=> (S)-3-Hydroxybutanoyl-CoA. (S)-3-Hydroxybutanoyl-CoA <=> Crotonoyl-CoA + H2O (R03026, EC 4.2.1.150). Catalysed by short-chain-enoyl-CoA hydratase: DDQ68_13685.
